Amino acids and related molecules in Comamonas terrae NBRC 106524
Subsystem of EMBL GEMs Comamonas terrae NBRC 106524, a genome-scale metabolic model of Comamonas terrae NBRC 106524. It holds 5 reactions and 2 genes.
The model file names no subsystems; reactions are grouped by the subsystem or pathway that their identifiers have in BiGG, VMH, KEGG or MetaCyc, so a group may be only a fragment of its pathway.

reaction | equation | compartment | EC | gene rule | PMID
ARGN_1: Arginase | L-Arginine + H2O → Urea + L Ornithine | cytosol | 3.5.3.1 | WP_066476243.1 | -
OCBT_1: Ornithine carbamoyltransferase | Carbamoyl phosphate + L Ornithine ⇌ L-Citrulline + H+ + Phosphate | cytosol | 2.1.3.3 | - | -
HSTPTr: Histidinol phosphate transaminase | L-Glutamate + 3-(Imidazol-4-yl)-2-oxopropyl phosphate → 2-Oxoglutarate + H+ + L-Histidinol phosphate | cytosol | 2.6.1.9 | Cte04_RS08015 [WP_066475093_1] | -
MMSDHir: Methylmalonate semialdehyde dehydrogenase  acylating | Coenzyme A + Nicotinamide adenine dinucleotide + S Methylmalonate semialdehyde → CO2 + Nicotinamide adenine dinucleotide - reduced + Propanoyl-CoA | cytosol | - | - | -
RHCYS: 5 deoxyribos 5 ylhomocysteinase | H2O + S-Ribosyl-L-homocysteine → L-Homocysteine + D-Ribose | cytosol | 4.4.1.21 | - | -